One subsystem of AGORA2 Mycobacterium abscessus subsp bolletii BD, a genome-scale metabolic model of Mycobacterium abscessus subsp bolletii BD, version 2.01: 149 reactions and 103 genes (part 3 of 3).
Reactions are grouped by the subsystem they have in other AGORA2 strains.

- ATP + CoA + octadecenoate (n-C18:1) -> AMP + Octadecenoyl-CoA (n-C18:1CoA) + Diphosphate in the cytoplasm. C181 Fatty Acid Activation (EC 6.2.1.3), encoded by Mycobacterium_abscessus_subsp_bolletii_BD__.RAST.CDS.1045 or Mycobacterium_abscessus_subsp_bolletii_BD__.RAST.CDS.2508 or Mycobacterium_abscessus_subsp_bolletii_BD__.RAST.CDS.4715 or Mycobacterium_abscessus_subsp_bolletii_BD__.RAST.CDS.4620 or Mycobacterium_abscessus_subsp_bolletii_BD__.RAST.CDS.4874 or Mycobacterium_abscessus_subsp_bolletii_BD__.RAST.CDS.1801 or Mycobacterium_abscessus_subsp_bolletii_BD__.RAST.CDS.2742 or Mycobacterium_abscessus_subsp_bolletii_BD__.RAST.CDS.4466 or Mycobacterium_abscessus_subsp_bolletii_BD__.RAST.CDS.545 or Mycobacterium_abscessus_subsp_bolletii_BD__.RAST.CDS.1379 or Mycobacterium_abscessus_subsp_bolletii_BD__.RAST.CDS.3566 or Mycobacterium_abscessus_subsp_bolletii_BD__.RAST.CDS.2469 or Mycobacterium_abscessus_subsp_bolletii_BD__.RAST.CDS.1036 or Mycobacterium_abscessus_subsp_bolletii_BD__.RAST.CDS.3304 or Mycobacterium_abscessus_subsp_bolletii_BD__.RAST.CDS.2860 or Mycobacterium_abscessus_subsp_bolletii_BD__.RAST.CDS.1520 or Mycobacterium_abscessus_subsp_bolletii_BD__.RAST.CDS.4511 or Mycobacterium_abscessus_subsp_bolletii_BD__.RAST.CDS.3676 or Mycobacterium_abscessus_subsp_bolletii_BD__.RAST.CDS.1167 or Mycobacterium_abscessus_subsp_bolletii_BD__.RAST.CDS.4725 or Mycobacterium_abscessus_subsp_bolletii_BD__.RAST.CDS.4850 or Mycobacterium_abscessus_subsp_bolletii_BD__.RAST.CDS.3641 or Mycobacterium_abscessus_subsp_bolletii_BD__.RAST.CDS.4470 or Mycobacterium_abscessus_subsp_bolletii_BD__.RAST.CDS.3235 or Mycobacterium_abscessus_subsp_bolletii_BD__.RAST.CDS.4782 or Mycobacterium_abscessus_subsp_bolletii_BD__.RAST.CDS.851 or Mycobacterium_abscessus_subsp_bolletii_BD__.RAST.CDS.611 or Mycobacterium_abscessus_subsp_bolletii_BD__.RAST.CDS.4279 or Mycobacterium_abscessus_subsp_bolletii_BD__.RAST.CDS.1855 or Mycobacterium_abscessus_subsp_bolletii_BD__.RAST.CDS.4282 or Mycobacterium_abscessus_subsp_bolletii_BD__.RAST.CDS.1037 or Mycobacterium_abscessus_subsp_bolletii_BD__.RAST.CDS.2431 or Mycobacterium_abscessus_subsp_bolletii_BD__.RAST.CDS.2861 or Mycobacterium_abscessus_subsp_bolletii_BD__.RAST.CDS.1378 or Mycobacterium_abscessus_subsp_bolletii_BD__.RAST.CDS.2204 or Mycobacterium_abscessus_subsp_bolletii_BD__.RAST.CDS.4215 or Mycobacterium_abscessus_subsp_bolletii_BD__.RAST.CDS.3374 or Mycobacterium_abscessus_subsp_bolletii_BD__.RAST.CDS.1205 or Mycobacterium_abscessus_subsp_bolletii_BD__.RAST.CDS.4026 or Mycobacterium_abscessus_subsp_bolletii_BD__.RAST.CDS.1724 or Mycobacterium_abscessus_subsp_bolletii_BD__.RAST.CDS.1922 or Mycobacterium_abscessus_subsp_bolletii_BD__.RAST.CDS.1368 or Mycobacterium_abscessus_subsp_bolletii_BD__.RAST.CDS.4849.
- ATP + CoA + Fatty acid (Anteiso-C15:0) <-> fa4coa,Anteiso-C15:0 CoA Anteisopentadecanoyl-CoA + AMP + Diphosphate in the cytoplasm. fatty-acid--CoA ligase (ANTEISO15) (EC 6.2.1.3), encoded by Mycobacterium_abscessus_subsp_bolletii_BD__.RAST.CDS.1045 or Mycobacterium_abscessus_subsp_bolletii_BD__.RAST.CDS.4715 or Mycobacterium_abscessus_subsp_bolletii_BD__.RAST.CDS.2508 or Mycobacterium_abscessus_subsp_bolletii_BD__.RAST.CDS.4620 or Mycobacterium_abscessus_subsp_bolletii_BD__.RAST.CDS.4874 or Mycobacterium_abscessus_subsp_bolletii_BD__.RAST.CDS.1801 or Mycobacterium_abscessus_subsp_bolletii_BD__.RAST.CDS.2742 or Mycobacterium_abscessus_subsp_bolletii_BD__.RAST.CDS.4466 or Mycobacterium_abscessus_subsp_bolletii_BD__.RAST.CDS.1379 or Mycobacterium_abscessus_subsp_bolletii_BD__.RAST.CDS.545 or Mycobacterium_abscessus_subsp_bolletii_BD__.RAST.CDS.3566 or Mycobacterium_abscessus_subsp_bolletii_BD__.RAST.CDS.2469 or Mycobacterium_abscessus_subsp_bolletii_BD__.RAST.CDS.1036 or Mycobacterium_abscessus_subsp_bolletii_BD__.RAST.CDS.3304 or Mycobacterium_abscessus_subsp_bolletii_BD__.RAST.CDS.1520 or Mycobacterium_abscessus_subsp_bolletii_BD__.RAST.CDS.2860 or Mycobacterium_abscessus_subsp_bolletii_BD__.RAST.CDS.4511 or Mycobacterium_abscessus_subsp_bolletii_BD__.RAST.CDS.3676 or Mycobacterium_abscessus_subsp_bolletii_BD__.RAST.CDS.1167 or Mycobacterium_abscessus_subsp_bolletii_BD__.RAST.CDS.4850 or Mycobacterium_abscessus_subsp_bolletii_BD__.RAST.CDS.3641 or Mycobacterium_abscessus_subsp_bolletii_BD__.RAST.CDS.4725 or Mycobacterium_abscessus_subsp_bolletii_BD__.RAST.CDS.4470 or Mycobacterium_abscessus_subsp_bolletii_BD__.RAST.CDS.4782 or Mycobacterium_abscessus_subsp_bolletii_BD__.RAST.CDS.3235 or Mycobacterium_abscessus_subsp_bolletii_BD__.RAST.CDS.851 or Mycobacterium_abscessus_subsp_bolletii_BD__.RAST.CDS.611 or Mycobacterium_abscessus_subsp_bolletii_BD__.RAST.CDS.4279 or Mycobacterium_abscessus_subsp_bolletii_BD__.RAST.CDS.1855 or Mycobacterium_abscessus_subsp_bolletii_BD__.RAST.CDS.1037 or Mycobacterium_abscessus_subsp_bolletii_BD__.RAST.CDS.4282 or Mycobacterium_abscessus_subsp_bolletii_BD__.RAST.CDS.2431 or Mycobacterium_abscessus_subsp_bolletii_BD__.RAST.CDS.2861 or Mycobacterium_abscessus_subsp_bolletii_BD__.RAST.CDS.1378 or Mycobacterium_abscessus_subsp_bolletii_BD__.RAST.CDS.2204 or Mycobacterium_abscessus_subsp_bolletii_BD__.RAST.CDS.3374 or Mycobacterium_abscessus_subsp_bolletii_BD__.RAST.CDS.4215 or Mycobacterium_abscessus_subsp_bolletii_BD__.RAST.CDS.1205 or Mycobacterium_abscessus_subsp_bolletii_BD__.RAST.CDS.4026 or Mycobacterium_abscessus_subsp_bolletii_BD__.RAST.CDS.1724 or Mycobacterium_abscessus_subsp_bolletii_BD__.RAST.CDS.1922 or Mycobacterium_abscessus_subsp_bolletii_BD__.RAST.CDS.1368 or Mycobacterium_abscessus_subsp_bolletii_BD__.RAST.CDS.4849.
- ATP + CoA + Fatty acid (Anteiso-C17:0) <-> fa12coa,Anteiso-C17:0 CoA Anteisoheptadecanoyl-CoA + AMP + Diphosphate in the cytoplasm. fatty-acid--CoA ligase (ANTEISO17) (EC 6.2.1.3), encoded by Mycobacterium_abscessus_subsp_bolletii_BD__.RAST.CDS.4849 or Mycobacterium_abscessus_subsp_bolletii_BD__.RAST.CDS.1724 or Mycobacterium_abscessus_subsp_bolletii_BD__.RAST.CDS.4026 or Mycobacterium_abscessus_subsp_bolletii_BD__.RAST.CDS.1368 or Mycobacterium_abscessus_subsp_bolletii_BD__.RAST.CDS.1922 or Mycobacterium_abscessus_subsp_bolletii_BD__.RAST.CDS.4215 or Mycobacterium_abscessus_subsp_bolletii_BD__.RAST.CDS.3374 or Mycobacterium_abscessus_subsp_bolletii_BD__.RAST.CDS.2204 or Mycobacterium_abscessus_subsp_bolletii_BD__.RAST.CDS.1205 or Mycobacterium_abscessus_subsp_bolletii_BD__.RAST.CDS.4282 or Mycobacterium_abscessus_subsp_bolletii_BD__.RAST.CDS.2431 or Mycobacterium_abscessus_subsp_bolletii_BD__.RAST.CDS.1037 or Mycobacterium_abscessus_subsp_bolletii_BD__.RAST.CDS.1378 or Mycobacterium_abscessus_subsp_bolletii_BD__.RAST.CDS.2861 or Mycobacterium_abscessus_subsp_bolletii_BD__.RAST.CDS.4279 or Mycobacterium_abscessus_subsp_bolletii_BD__.RAST.CDS.1855 or Mycobacterium_abscessus_subsp_bolletii_BD__.RAST.CDS.611 or Mycobacterium_abscessus_subsp_bolletii_BD__.RAST.CDS.4782 or Mycobacterium_abscessus_subsp_bolletii_BD__.RAST.CDS.3235 or Mycobacterium_abscessus_subsp_bolletii_BD__.RAST.CDS.851 or Mycobacterium_abscessus_subsp_bolletii_BD__.RAST.CDS.1167 or Mycobacterium_abscessus_subsp_bolletii_BD__.RAST.CDS.4470 or Mycobacterium_abscessus_subsp_bolletii_BD__.RAST.CDS.4850 or Mycobacterium_abscessus_subsp_bolletii_BD__.RAST.CDS.3641 or Mycobacterium_abscessus_subsp_bolletii_BD__.RAST.CDS.4725 or Mycobacterium_abscessus_subsp_bolletii_BD__.RAST.CDS.3676 or Mycobacterium_abscessus_subsp_bolletii_BD__.RAST.CDS.4511 or Mycobacterium_abscessus_subsp_bolletii_BD__.RAST.CDS.3304 or Mycobacterium_abscessus_subsp_bolletii_BD__.RAST.CDS.2469 or Mycobacterium_abscessus_subsp_bolletii_BD__.RAST.CDS.1036 or Mycobacterium_abscessus_subsp_bolletii_BD__.RAST.CDS.1520 or Mycobacterium_abscessus_subsp_bolletii_BD__.RAST.CDS.2860 or Mycobacterium_abscessus_subsp_bolletii_BD__.RAST.CDS.3566 or Mycobacterium_abscessus_subsp_bolletii_BD__.RAST.CDS.545 or Mycobacterium_abscessus_subsp_bolletii_BD__.RAST.CDS.1379 or Mycobacterium_abscessus_subsp_bolletii_BD__.RAST.CDS.4466 or Mycobacterium_abscessus_subsp_bolletii_BD__.RAST.CDS.2742 or Mycobacterium_abscessus_subsp_bolletii_BD__.RAST.CDS.1801 or Mycobacterium_abscessus_subsp_bolletii_BD__.RAST.CDS.4874 or Mycobacterium_abscessus_subsp_bolletii_BD__.RAST.CDS.4620 or Mycobacterium_abscessus_subsp_bolletii_BD__.RAST.CDS.1045 or Mycobacterium_abscessus_subsp_bolletii_BD__.RAST.CDS.4715 or Mycobacterium_abscessus_subsp_bolletii_BD__.RAST.CDS.2508.
- ATP + CoA + Fatty acid (Iso-C14:0) <-> AMP + fa1coa,Iso-C14:0 CoA Isotetradecanoyl-CoA + Diphosphate in the cytoplasm. fatty-acid--CoA ligase (ISO14) (EC 6.2.1.3), encoded by Mycobacterium_abscessus_subsp_bolletii_BD__.RAST.CDS.3566 or Mycobacterium_abscessus_subsp_bolletii_BD__.RAST.CDS.1379 or Mycobacterium_abscessus_subsp_bolletii_BD__.RAST.CDS.545 or Mycobacterium_abscessus_subsp_bolletii_BD__.RAST.CDS.3304 or Mycobacterium_abscessus_subsp_bolletii_BD__.RAST.CDS.2469 or Mycobacterium_abscessus_subsp_bolletii_BD__.RAST.CDS.1036 or Mycobacterium_abscessus_subsp_bolletii_BD__.RAST.CDS.2860 or Mycobacterium_abscessus_subsp_bolletii_BD__.RAST.CDS.1520 or Mycobacterium_abscessus_subsp_bolletii_BD__.RAST.CDS.4511 or Mycobacterium_abscessus_subsp_bolletii_BD__.RAST.CDS.1045 or Mycobacterium_abscessus_subsp_bolletii_BD__.RAST.CDS.2508 or Mycobacterium_abscessus_subsp_bolletii_BD__.RAST.CDS.4715 or Mycobacterium_abscessus_subsp_bolletii_BD__.RAST.CDS.4620 or Mycobacterium_abscessus_subsp_bolletii_BD__.RAST.CDS.4874 or Mycobacterium_abscessus_subsp_bolletii_BD__.RAST.CDS.4466 or Mycobacterium_abscessus_subsp_bolletii_BD__.RAST.CDS.2742 or Mycobacterium_abscessus_subsp_bolletii_BD__.RAST.CDS.1801 or Mycobacterium_abscessus_subsp_bolletii_BD__.RAST.CDS.2431 or Mycobacterium_abscessus_subsp_bolletii_BD__.RAST.CDS.4282 or Mycobacterium_abscessus_subsp_bolletii_BD__.RAST.CDS.1037 or Mycobacterium_abscessus_subsp_bolletii_BD__.RAST.CDS.1378 or Mycobacterium_abscessus_subsp_bolletii_BD__.RAST.CDS.2861 or Mycobacterium_abscessus_subsp_bolletii_BD__.RAST.CDS.4215 or Mycobacterium_abscessus_subsp_bolletii_BD__.RAST.CDS.3374 or Mycobacterium_abscessus_subsp_bolletii_BD__.RAST.CDS.2204 or Mycobacterium_abscessus_subsp_bolletii_BD__.RAST.CDS.1205 or Mycobacterium_abscessus_subsp_bolletii_BD__.RAST.CDS.1724 or Mycobacterium_abscessus_subsp_bolletii_BD__.RAST.CDS.4026 or Mycobacterium_abscessus_subsp_bolletii_BD__.RAST.CDS.1368 or Mycobacterium_abscessus_subsp_bolletii_BD__.RAST.CDS.1922 or Mycobacterium_abscessus_subsp_bolletii_BD__.RAST.CDS.4849 or Mycobacterium_abscessus_subsp_bolletii_BD__.RAST.CDS.3676 or Mycobacterium_abscessus_subsp_bolletii_BD__.RAST.CDS.1167 or Mycobacterium_abscessus_subsp_bolletii_BD__.RAST.CDS.4470 or Mycobacterium_abscessus_subsp_bolletii_BD__.RAST.CDS.4850 or Mycobacterium_abscessus_subsp_bolletii_BD__.RAST.CDS.4725 or Mycobacterium_abscessus_subsp_bolletii_BD__.RAST.CDS.3641 or Mycobacterium_abscessus_subsp_bolletii_BD__.RAST.CDS.3235 or Mycobacterium_abscessus_subsp_bolletii_BD__.RAST.CDS.4782 or Mycobacterium_abscessus_subsp_bolletii_BD__.RAST.CDS.851 or Mycobacterium_abscessus_subsp_bolletii_BD__.RAST.CDS.1855 or Mycobacterium_abscessus_subsp_bolletii_BD__.RAST.CDS.4279 or Mycobacterium_abscessus_subsp_bolletii_BD__.RAST.CDS.611.
- ATP + CoA + Fatty acid (Iso-C15:0) <-> AMP + fa3coa,Iso-C15:0 CoA Isopentadecanoyl-CoA + Diphosphate in the cytoplasm. fatty-acid--CoA ligase (ISO15) (EC 6.2.1.3), encoded by Mycobacterium_abscessus_subsp_bolletii_BD__.RAST.CDS.4620 or Mycobacterium_abscessus_subsp_bolletii_BD__.RAST.CDS.1045 or Mycobacterium_abscessus_subsp_bolletii_BD__.RAST.CDS.2508 or Mycobacterium_abscessus_subsp_bolletii_BD__.RAST.CDS.4715 or Mycobacterium_abscessus_subsp_bolletii_BD__.RAST.CDS.1801 or Mycobacterium_abscessus_subsp_bolletii_BD__.RAST.CDS.2742 or Mycobacterium_abscessus_subsp_bolletii_BD__.RAST.CDS.4466 or Mycobacterium_abscessus_subsp_bolletii_BD__.RAST.CDS.4874 or Mycobacterium_abscessus_subsp_bolletii_BD__.RAST.CDS.2469 or Mycobacterium_abscessus_subsp_bolletii_BD__.RAST.CDS.1036 or Mycobacterium_abscessus_subsp_bolletii_BD__.RAST.CDS.3304 or Mycobacterium_abscessus_subsp_bolletii_BD__.RAST.CDS.2860 or Mycobacterium_abscessus_subsp_bolletii_BD__.RAST.CDS.1520 or Mycobacterium_abscessus_subsp_bolletii_BD__.RAST.CDS.1379 or Mycobacterium_abscessus_subsp_bolletii_BD__.RAST.CDS.545 or Mycobacterium_abscessus_subsp_bolletii_BD__.RAST.CDS.3566 or Mycobacterium_abscessus_subsp_bolletii_BD__.RAST.CDS.4511 or Mycobacterium_abscessus_subsp_bolletii_BD__.RAST.CDS.1167 or Mycobacterium_abscessus_subsp_bolletii_BD__.RAST.CDS.4850 or Mycobacterium_abscessus_subsp_bolletii_BD__.RAST.CDS.4725 or Mycobacterium_abscessus_subsp_bolletii_BD__.RAST.CDS.3641 or Mycobacterium_abscessus_subsp_bolletii_BD__.RAST.CDS.4470 or Mycobacterium_abscessus_subsp_bolletii_BD__.RAST.CDS.3676 or Mycobacterium_abscessus_subsp_bolletii_BD__.RAST.CDS.611 or Mycobacterium_abscessus_subsp_bolletii_BD__.RAST.CDS.4279 or Mycobacterium_abscessus_subsp_bolletii_BD__.RAST.CDS.1855 or Mycobacterium_abscessus_subsp_bolletii_BD__.RAST.CDS.4782 or Mycobacterium_abscessus_subsp_bolletii_BD__.RAST.CDS.3235 or Mycobacterium_abscessus_subsp_bolletii_BD__.RAST.CDS.851 or Mycobacterium_abscessus_subsp_bolletii_BD__.RAST.CDS.2204 or Mycobacterium_abscessus_subsp_bolletii_BD__.RAST.CDS.4215 or Mycobacterium_abscessus_subsp_bolletii_BD__.RAST.CDS.3374 or Mycobacterium_abscessus_subsp_bolletii_BD__.RAST.CDS.1205 or Mycobacterium_abscessus_subsp_bolletii_BD__.RAST.CDS.2431 or Mycobacterium_abscessus_subsp_bolletii_BD__.RAST.CDS.4282 or Mycobacterium_abscessus_subsp_bolletii_BD__.RAST.CDS.1037 or Mycobacterium_abscessus_subsp_bolletii_BD__.RAST.CDS.2861 or Mycobacterium_abscessus_subsp_bolletii_BD__.RAST.CDS.1378 or Mycobacterium_abscessus_subsp_bolletii_BD__.RAST.CDS.4849 or Mycobacterium_abscessus_subsp_bolletii_BD__.RAST.CDS.4026 or Mycobacterium_abscessus_subsp_bolletii_BD__.RAST.CDS.1724 or Mycobacterium_abscessus_subsp_bolletii_BD__.RAST.CDS.1922 or Mycobacterium_abscessus_subsp_bolletii_BD__.RAST.CDS.1368.
- ATP + CoA + Fatty acid (iso-C16:0) <-> AMP + fa6coa,Iso-C16:0 CoA Isohexadecanoyl-CoA + Diphosphate in the cytoplasm. fatty-acid--CoA ligase (ISO16) (EC 6.2.1.3), encoded by Mycobacterium_abscessus_subsp_bolletii_BD__.RAST.CDS.1378 or Mycobacterium_abscessus_subsp_bolletii_BD__.RAST.CDS.2861 or Mycobacterium_abscessus_subsp_bolletii_BD__.RAST.CDS.4282 or Mycobacterium_abscessus_subsp_bolletii_BD__.RAST.CDS.2431 or Mycobacterium_abscessus_subsp_bolletii_BD__.RAST.CDS.1037 or Mycobacterium_abscessus_subsp_bolletii_BD__.RAST.CDS.1205 or Mycobacterium_abscessus_subsp_bolletii_BD__.RAST.CDS.3374 or Mycobacterium_abscessus_subsp_bolletii_BD__.RAST.CDS.4215 or Mycobacterium_abscessus_subsp_bolletii_BD__.RAST.CDS.2204 or Mycobacterium_abscessus_subsp_bolletii_BD__.RAST.CDS.1368 or Mycobacterium_abscessus_subsp_bolletii_BD__.RAST.CDS.1922 or Mycobacterium_abscessus_subsp_bolletii_BD__.RAST.CDS.1724 or Mycobacterium_abscessus_subsp_bolletii_BD__.RAST.CDS.4026 or Mycobacterium_abscessus_subsp_bolletii_BD__.RAST.CDS.4849 or Mycobacterium_abscessus_subsp_bolletii_BD__.RAST.CDS.3676 or Mycobacterium_abscessus_subsp_bolletii_BD__.RAST.CDS.4470 or Mycobacterium_abscessus_subsp_bolletii_BD__.RAST.CDS.4850 or Mycobacterium_abscessus_subsp_bolletii_BD__.RAST.CDS.4725 or Mycobacterium_abscessus_subsp_bolletii_BD__.RAST.CDS.3641 or Mycobacterium_abscessus_subsp_bolletii_BD__.RAST.CDS.1167 or Mycobacterium_abscessus_subsp_bolletii_BD__.RAST.CDS.851 or Mycobacterium_abscessus_subsp_bolletii_BD__.RAST.CDS.4782 or Mycobacterium_abscessus_subsp_bolletii_BD__.RAST.CDS.3235 or Mycobacterium_abscessus_subsp_bolletii_BD__.RAST.CDS.4279 or Mycobacterium_abscessus_subsp_bolletii_BD__.RAST.CDS.1855 or Mycobacterium_abscessus_subsp_bolletii_BD__.RAST.CDS.611 or Mycobacterium_abscessus_subsp_bolletii_BD__.RAST.CDS.3566 or Mycobacterium_abscessus_subsp_bolletii_BD__.RAST.CDS.545 or Mycobacterium_abscessus_subsp_bolletii_BD__.RAST.CDS.1379 or Mycobacterium_abscessus_subsp_bolletii_BD__.RAST.CDS.1520 or Mycobacterium_abscessus_subsp_bolletii_BD__.RAST.CDS.2860 or Mycobacterium_abscessus_subsp_bolletii_BD__.RAST.CDS.3304 or Mycobacterium_abscessus_subsp_bolletii_BD__.RAST.CDS.1036 or Mycobacterium_abscessus_subsp_bolletii_BD__.RAST.CDS.2469 or Mycobacterium_abscessus_subsp_bolletii_BD__.RAST.CDS.4511 or Mycobacterium_abscessus_subsp_bolletii_BD__.RAST.CDS.2508 or Mycobacterium_abscessus_subsp_bolletii_BD__.RAST.CDS.4715 or Mycobacterium_abscessus_subsp_bolletii_BD__.RAST.CDS.1045 or Mycobacterium_abscessus_subsp_bolletii_BD__.RAST.CDS.4620 or Mycobacterium_abscessus_subsp_bolletii_BD__.RAST.CDS.4874 or Mycobacterium_abscessus_subsp_bolletii_BD__.RAST.CDS.4466 or Mycobacterium_abscessus_subsp_bolletii_BD__.RAST.CDS.2742 or Mycobacterium_abscessus_subsp_bolletii_BD__.RAST.CDS.1801.
- ATP + CoA + Fatty acid (Iso-C17:0) <-> AMP + fa11coa, Iso-C17:0 CoA Isoheptadecanoyl-CoA + Diphosphate in the cytoplasm. fatty-acid--CoA ligase (ISO17) (EC 6.2.1.3), encoded by Mycobacterium_abscessus_subsp_bolletii_BD__.RAST.CDS.851 or Mycobacterium_abscessus_subsp_bolletii_BD__.RAST.CDS.3235 or Mycobacterium_abscessus_subsp_bolletii_BD__.RAST.CDS.4782 or Mycobacterium_abscessus_subsp_bolletii_BD__.RAST.CDS.611 or Mycobacterium_abscessus_subsp_bolletii_BD__.RAST.CDS.1855 or Mycobacterium_abscessus_subsp_bolletii_BD__.RAST.CDS.4279 or Mycobacterium_abscessus_subsp_bolletii_BD__.RAST.CDS.3676 or Mycobacterium_abscessus_subsp_bolletii_BD__.RAST.CDS.4850 or Mycobacterium_abscessus_subsp_bolletii_BD__.RAST.CDS.3641 or Mycobacterium_abscessus_subsp_bolletii_BD__.RAST.CDS.4725 or Mycobacterium_abscessus_subsp_bolletii_BD__.RAST.CDS.4470 or Mycobacterium_abscessus_subsp_bolletii_BD__.RAST.CDS.1167 or Mycobacterium_abscessus_subsp_bolletii_BD__.RAST.CDS.1922 or Mycobacterium_abscessus_subsp_bolletii_BD__.RAST.CDS.1368 or Mycobacterium_abscessus_subsp_bolletii_BD__.RAST.CDS.4026 or Mycobacterium_abscessus_subsp_bolletii_BD__.RAST.CDS.1724 or Mycobacterium_abscessus_subsp_bolletii_BD__.RAST.CDS.4849 or Mycobacterium_abscessus_subsp_bolletii_BD__.RAST.CDS.2861 or Mycobacterium_abscessus_subsp_bolletii_BD__.RAST.CDS.1378 or Mycobacterium_abscessus_subsp_bolletii_BD__.RAST.CDS.4282 or Mycobacterium_abscessus_subsp_bolletii_BD__.RAST.CDS.1037 or Mycobacterium_abscessus_subsp_bolletii_BD__.RAST.CDS.2431 or Mycobacterium_abscessus_subsp_bolletii_BD__.RAST.CDS.1205 or Mycobacterium_abscessus_subsp_bolletii_BD__.RAST.CDS.2204 or Mycobacterium_abscessus_subsp_bolletii_BD__.RAST.CDS.4215 or Mycobacterium_abscessus_subsp_bolletii_BD__.RAST.CDS.3374 or Mycobacterium_abscessus_subsp_bolletii_BD__.RAST.CDS.4874 or Mycobacterium_abscessus_subsp_bolletii_BD__.RAST.CDS.1801 or Mycobacterium_abscessus_subsp_bolletii_BD__.RAST.CDS.2742 or Mycobacterium_abscessus_subsp_bolletii_BD__.RAST.CDS.4466 or Mycobacterium_abscessus_subsp_bolletii_BD__.RAST.CDS.4715 or Mycobacterium_abscessus_subsp_bolletii_BD__.RAST.CDS.2508 or Mycobacterium_abscessus_subsp_bolletii_BD__.RAST.CDS.1045 or Mycobacterium_abscessus_subsp_bolletii_BD__.RAST.CDS.4620 or Mycobacterium_abscessus_subsp_bolletii_BD__.RAST.CDS.4511 or Mycobacterium_abscessus_subsp_bolletii_BD__.RAST.CDS.545 or Mycobacterium_abscessus_subsp_bolletii_BD__.RAST.CDS.1379 or Mycobacterium_abscessus_subsp_bolletii_BD__.RAST.CDS.3566 or Mycobacterium_abscessus_subsp_bolletii_BD__.RAST.CDS.1520 or Mycobacterium_abscessus_subsp_bolletii_BD__.RAST.CDS.2860 or Mycobacterium_abscessus_subsp_bolletii_BD__.RAST.CDS.1036 or Mycobacterium_abscessus_subsp_bolletii_BD__.RAST.CDS.2469 or Mycobacterium_abscessus_subsp_bolletii_BD__.RAST.CDS.3304.
- Acetoacetyl-CoA + H+ + NADH <-> (S)-3-hydroxybutanoyl-CoA(4-) + NAD+ in the cytoplasm. 3-hydroxyacyl-CoA dehydrogenase (acetoacetyl-CoA) (EC 1.1.1.35), encoded by Mycobacterium_abscessus_subsp_bolletii_BD__.RAST.CDS.800 and (Mycobacterium_abscessus_subsp_bolletii_BD__.RAST.CDS.709 or Mycobacterium_abscessus_subsp_bolletii_BD__.RAST.CDS.4209 or Mycobacterium_abscessus_subsp_bolletii_BD__.RAST.CDS.707 or Mycobacterium_abscessus_subsp_bolletii_BD__.RAST.CDS.800).
- (S)-3-hydroxybutanoyl-CoA(4-) <-> crotonoyl-CoA(4-) + H2O in the cytoplasm. 3-hydroxyacyl-CoA dehydratase (3-hydroxybutanoyl-CoA) (EC 4.2.1.17), encoded by Mycobacterium_abscessus_subsp_bolletii_BD__.RAST.CDS.4597 or Mycobacterium_abscessus_subsp_bolletii_BD__.RAST.CDS.4744 or Mycobacterium_abscessus_subsp_bolletii_BD__.RAST.CDS.1028 or Mycobacterium_abscessus_subsp_bolletii_BD__.RAST.CDS.1027 or Mycobacterium_abscessus_subsp_bolletii_BD__.RAST.CDS.875 or Mycobacterium_abscessus_subsp_bolletii_BD__.RAST.CDS.1040 or Mycobacterium_abscessus_subsp_bolletii_BD__.RAST.CDS.3319 or Mycobacterium_abscessus_subsp_bolletii_BD__.RAST.CDS.3905 or Mycobacterium_abscessus_subsp_bolletii_BD__.RAST.CDS.2344 or Mycobacterium_abscessus_subsp_bolletii_BD__.RAST.CDS.4504 or Mycobacterium_abscessus_subsp_bolletii_BD__.RAST.CDS.300 or Mycobacterium_abscessus_subsp_bolletii_BD__.RAST.CDS.4538 or Mycobacterium_abscessus_subsp_bolletii_BD__.RAST.CDS.897 or Mycobacterium_abscessus_subsp_bolletii_BD__.RAST.CDS.3907 or Mycobacterium_abscessus_subsp_bolletii_BD__.RAST.CDS.1524 or Mycobacterium_abscessus_subsp_bolletii_BD__.RAST.CDS.1026 or Mycobacterium_abscessus_subsp_bolletii_BD__.RAST.CDS.4514 or Mycobacterium_abscessus_subsp_bolletii_BD__.RAST.CDS.784 or Mycobacterium_abscessus_subsp_bolletii_BD__.RAST.CDS.4283 or Mycobacterium_abscessus_subsp_bolletii_BD__.RAST.CDS.3028 or Mycobacterium_abscessus_subsp_bolletii_BD__.RAST.CDS.4726 or Mycobacterium_abscessus_subsp_bolletii_BD__.RAST.CDS.2628 or Mycobacterium_abscessus_subsp_bolletii_BD__.RAST.CDS.782 or Mycobacterium_abscessus_subsp_bolletii_BD__.RAST.CDS.3198.
- 3-Oxohexanoyl-CoA + H+ + NADH <-> (S)-3-Hydroxyhexanoyl-CoA + NAD+ in the cytoplasm. 3-hydroxyacyl-CoA dehydrogenase (3-oxohexanoyl-CoA) (EC 1.1.1.35), encoded by Mycobacterium_abscessus_subsp_bolletii_BD__.RAST.CDS.800 and (Mycobacterium_abscessus_subsp_bolletii_BD__.RAST.CDS.800 or Mycobacterium_abscessus_subsp_bolletii_BD__.RAST.CDS.707 or Mycobacterium_abscessus_subsp_bolletii_BD__.RAST.CDS.4209 or Mycobacterium_abscessus_subsp_bolletii_BD__.RAST.CDS.709).
- 3-Oxooctanoyl-CoA + H+ + NADH <-> (S)-3-Hydroxyoctanoyl-CoA + NAD+ in the cytoplasm. 3-hydroxyacyl-CoA dehydrogenase (3-oxooctanoyl-CoA) (EC 1.1.1.35), encoded by (Mycobacterium_abscessus_subsp_bolletii_BD__.RAST.CDS.800 or Mycobacterium_abscessus_subsp_bolletii_BD__.RAST.CDS.707 or Mycobacterium_abscessus_subsp_bolletii_BD__.RAST.CDS.4209 or Mycobacterium_abscessus_subsp_bolletii_BD__.RAST.CDS.709) and Mycobacterium_abscessus_subsp_bolletii_BD__.RAST.CDS.800.
- (S)-3-Hydroxyoctanoyl-CoA <-> H2O + trans-Oct-2-enoyl-CoA in the cytoplasm. 3-hydroxyacyl-CoA dehydratase (3-hydroxyoctanoyl-CoA) (EC 4.2.1.17), encoded by Mycobacterium_abscessus_subsp_bolletii_BD__.RAST.CDS.3198 or Mycobacterium_abscessus_subsp_bolletii_BD__.RAST.CDS.2628 or Mycobacterium_abscessus_subsp_bolletii_BD__.RAST.CDS.782 or Mycobacterium_abscessus_subsp_bolletii_BD__.RAST.CDS.4726 or Mycobacterium_abscessus_subsp_bolletii_BD__.RAST.CDS.3028 or Mycobacterium_abscessus_subsp_bolletii_BD__.RAST.CDS.4283 or Mycobacterium_abscessus_subsp_bolletii_BD__.RAST.CDS.784 or Mycobacterium_abscessus_subsp_bolletii_BD__.RAST.CDS.4514 or Mycobacterium_abscessus_subsp_bolletii_BD__.RAST.CDS.1026 or Mycobacterium_abscessus_subsp_bolletii_BD__.RAST.CDS.1524 or Mycobacterium_abscessus_subsp_bolletii_BD__.RAST.CDS.3907 or Mycobacterium_abscessus_subsp_bolletii_BD__.RAST.CDS.897 or Mycobacterium_abscessus_subsp_bolletii_BD__.RAST.CDS.4538 or Mycobacterium_abscessus_subsp_bolletii_BD__.RAST.CDS.2344 or Mycobacterium_abscessus_subsp_bolletii_BD__.RAST.CDS.4504 or Mycobacterium_abscessus_subsp_bolletii_BD__.RAST.CDS.300 or Mycobacterium_abscessus_subsp_bolletii_BD__.RAST.CDS.3319 or Mycobacterium_abscessus_subsp_bolletii_BD__.RAST.CDS.3905 or Mycobacterium_abscessus_subsp_bolletii_BD__.RAST.CDS.1040 or Mycobacterium_abscessus_subsp_bolletii_BD__.RAST.CDS.875 or Mycobacterium_abscessus_subsp_bolletii_BD__.RAST.CDS.1028 or Mycobacterium_abscessus_subsp_bolletii_BD__.RAST.CDS.1027 or Mycobacterium_abscessus_subsp_bolletii_BD__.RAST.CDS.4597 or Mycobacterium_abscessus_subsp_bolletii_BD__.RAST.CDS.4744.
- H+ + NADH + trans-Oct-2-enoyl-CoA -> NAD+ + Octanoyl-CoA (n-C8:0CoA) in the cytoplasm. acyl-CoA dehydrogenase (octanoyl-CoA), reversed (EC 1.3.8.7, 1.3.8.8), encoded by Mycobacterium_abscessus_subsp_bolletii_BD__.RAST.CDS.2275 or Mycobacterium_abscessus_subsp_bolletii_BD__.RAST.CDS.3562 or Mycobacterium_abscessus_subsp_bolletii_BD__.RAST.CDS.1055 or Mycobacterium_abscessus_subsp_bolletii_BD__.RAST.CDS.543 or Mycobacterium_abscessus_subsp_bolletii_BD__.RAST.CDS.4462 or Mycobacterium_abscessus_subsp_bolletii_BD__.RAST.CDS.4516 or Mycobacterium_abscessus_subsp_bolletii_BD__.RAST.CDS.4278.
- 3-Oxodecanoyl-CoA + H+ + NADH <-> (S)-3-Hydroxydecanoyl-CoA + NAD+ in the cytoplasm. 3-hydroxyacyl-CoA dehydrogenase (3-oxodecanoyl-CoA) (EC 1.1.1.35), encoded by Mycobacterium_abscessus_subsp_bolletii_BD__.RAST.CDS.800 and (Mycobacterium_abscessus_subsp_bolletii_BD__.RAST.CDS.4209 or Mycobacterium_abscessus_subsp_bolletii_BD__.RAST.CDS.709 or Mycobacterium_abscessus_subsp_bolletii_BD__.RAST.CDS.800 or Mycobacterium_abscessus_subsp_bolletii_BD__.RAST.CDS.707).
- (S)-3-Hydroxydecanoyl-CoA <-> trans-Dec-2-enoyl-CoA + H2O in the cytoplasm. 3-hydroxyacyl-CoA dehydratase (3-hydroxydecanoyl-CoA) (EC 4.2.1.17), encoded by Mycobacterium_abscessus_subsp_bolletii_BD__.RAST.CDS.4726 or Mycobacterium_abscessus_subsp_bolletii_BD__.RAST.CDS.3028 or Mycobacterium_abscessus_subsp_bolletii_BD__.RAST.CDS.4283 or Mycobacterium_abscessus_subsp_bolletii_BD__.RAST.CDS.3198 or Mycobacterium_abscessus_subsp_bolletii_BD__.RAST.CDS.782 or Mycobacterium_abscessus_subsp_bolletii_BD__.RAST.CDS.2628 or Mycobacterium_abscessus_subsp_bolletii_BD__.RAST.CDS.4514 or Mycobacterium_abscessus_subsp_bolletii_BD__.RAST.CDS.784 or Mycobacterium_abscessus_subsp_bolletii_BD__.RAST.CDS.1524 or Mycobacterium_abscessus_subsp_bolletii_BD__.RAST.CDS.1026 or Mycobacterium_abscessus_subsp_bolletii_BD__.RAST.CDS.3907 or Mycobacterium_abscessus_subsp_bolletii_BD__.RAST.CDS.4538 or Mycobacterium_abscessus_subsp_bolletii_BD__.RAST.CDS.4504 or Mycobacterium_abscessus_subsp_bolletii_BD__.RAST.CDS.300 or Mycobacterium_abscessus_subsp_bolletii_BD__.RAST.CDS.2344 or Mycobacterium_abscessus_subsp_bolletii_BD__.RAST.CDS.897 or Mycobacterium_abscessus_subsp_bolletii_BD__.RAST.CDS.1040 or Mycobacterium_abscessus_subsp_bolletii_BD__.RAST.CDS.3905 or Mycobacterium_abscessus_subsp_bolletii_BD__.RAST.CDS.3319 or Mycobacterium_abscessus_subsp_bolletii_BD__.RAST.CDS.875 or Mycobacterium_abscessus_subsp_bolletii_BD__.RAST.CDS.4744 or Mycobacterium_abscessus_subsp_bolletii_BD__.RAST.CDS.4597 or Mycobacterium_abscessus_subsp_bolletii_BD__.RAST.CDS.1028 or Mycobacterium_abscessus_subsp_bolletii_BD__.RAST.CDS.1027.
- trans-Dec-2-enoyl-CoA + H+ + NADH -> Decanoyl-CoA (n-C10:0CoA) + NAD+ in the cytoplasm. acyl-CoA dehydrogenase (decanoyl-CoA), reversed (EC 1.3.8.7, 1.3.8.8), encoded by Mycobacterium_abscessus_subsp_bolletii_BD__.RAST.CDS.4278 or Mycobacterium_abscessus_subsp_bolletii_BD__.RAST.CDS.4516 or Mycobacterium_abscessus_subsp_bolletii_BD__.RAST.CDS.4462 or Mycobacterium_abscessus_subsp_bolletii_BD__.RAST.CDS.543 or Mycobacterium_abscessus_subsp_bolletii_BD__.RAST.CDS.1055 or Mycobacterium_abscessus_subsp_bolletii_BD__.RAST.CDS.3562 or Mycobacterium_abscessus_subsp_bolletii_BD__.RAST.CDS.2275.
- 3-Oxododecanoyl-CoA + H+ + NADH <-> (S)-3-Hydroxydodecanoyl-CoA + NAD+ in the cytoplasm. 3-hydroxyacyl-CoA dehydrogenase (3-oxododecanoyl-CoA) (EC 1.1.1.35), encoded by Mycobacterium_abscessus_subsp_bolletii_BD__.RAST.CDS.800 and (Mycobacterium_abscessus_subsp_bolletii_BD__.RAST.CDS.707 or Mycobacterium_abscessus_subsp_bolletii_BD__.RAST.CDS.800 or Mycobacterium_abscessus_subsp_bolletii_BD__.RAST.CDS.709 or Mycobacterium_abscessus_subsp_bolletii_BD__.RAST.CDS.4209).
- (S)-3-Hydroxydodecanoyl-CoA <-> trans-Dodec-2-enoyl-CoA + H2O in the cytoplasm. 3-hydroxyacyl-CoA dehydratase (3-hydroxydodecanoyl-CoA) (EC 4.2.1.17), encoded by Mycobacterium_abscessus_subsp_bolletii_BD__.RAST.CDS.3907 or Mycobacterium_abscessus_subsp_bolletii_BD__.RAST.CDS.1524 or Mycobacterium_abscessus_subsp_bolletii_BD__.RAST.CDS.1026 or Mycobacterium_abscessus_subsp_bolletii_BD__.RAST.CDS.784 or Mycobacterium_abscessus_subsp_bolletii_BD__.RAST.CDS.4514 or Mycobacterium_abscessus_subsp_bolletii_BD__.RAST.CDS.4283 or Mycobacterium_abscessus_subsp_bolletii_BD__.RAST.CDS.4726 or Mycobacterium_abscessus_subsp_bolletii_BD__.RAST.CDS.3028 or Mycobacterium_abscessus_subsp_bolletii_BD__.RAST.CDS.2628 or Mycobacterium_abscessus_subsp_bolletii_BD__.RAST.CDS.782 or Mycobacterium_abscessus_subsp_bolletii_BD__.RAST.CDS.3198 or Mycobacterium_abscessus_subsp_bolletii_BD__.RAST.CDS.4744 or Mycobacterium_abscessus_subsp_bolletii_BD__.RAST.CDS.4597 or Mycobacterium_abscessus_subsp_bolletii_BD__.RAST.CDS.1028 or Mycobacterium_abscessus_subsp_bolletii_BD__.RAST.CDS.1027 or Mycobacterium_abscessus_subsp_bolletii_BD__.RAST.CDS.875 or Mycobacterium_abscessus_subsp_bolletii_BD__.RAST.CDS.1040 or Mycobacterium_abscessus_subsp_bolletii_BD__.RAST.CDS.3905 or Mycobacterium_abscessus_subsp_bolletii_BD__.RAST.CDS.3319 or Mycobacterium_abscessus_subsp_bolletii_BD__.RAST.CDS.300 or Mycobacterium_abscessus_subsp_bolletii_BD__.RAST.CDS.4504 or Mycobacterium_abscessus_subsp_bolletii_BD__.RAST.CDS.2344 or Mycobacterium_abscessus_subsp_bolletii_BD__.RAST.CDS.4538 or Mycobacterium_abscessus_subsp_bolletii_BD__.RAST.CDS.897.
- trans-Dodec-2-enoyl-CoA + H+ + NADH -> Dodecanoyl-CoA (n-C12:0CoA) + NAD+ in the cytoplasm. acyl-CoA dehydrogenase (dodecanoyl-CoA), reversed (EC 1.3.8.7, 1.3.8.8), encoded by Mycobacterium_abscessus_subsp_bolletii_BD__.RAST.CDS.4278 or Mycobacterium_abscessus_subsp_bolletii_BD__.RAST.CDS.4462 or Mycobacterium_abscessus_subsp_bolletii_BD__.RAST.CDS.4516 or Mycobacterium_abscessus_subsp_bolletii_BD__.RAST.CDS.1055 or Mycobacterium_abscessus_subsp_bolletii_BD__.RAST.CDS.543 or Mycobacterium_abscessus_subsp_bolletii_BD__.RAST.CDS.2275 or Mycobacterium_abscessus_subsp_bolletii_BD__.RAST.CDS.3562.
- 3-Oxotetradecanoyl-CoA + H+ + NADH <-> (S)-3-Hydroxytetradecanoyl-CoA + NAD+ in the cytoplasm. 3-hydroxyacyl-CoA dehydrogenase (3-oxotetradecanoyl-CoA) (EC 1.1.1.35), encoded by (Mycobacterium_abscessus_subsp_bolletii_BD__.RAST.CDS.4209 or Mycobacterium_abscessus_subsp_bolletii_BD__.RAST.CDS.709 or Mycobacterium_abscessus_subsp_bolletii_BD__.RAST.CDS.800 or Mycobacterium_abscessus_subsp_bolletii_BD__.RAST.CDS.707) and Mycobacterium_abscessus_subsp_bolletii_BD__.RAST.CDS.800.
- (S)-3-Hydroxytetradecanoyl-CoA <-> H2O + trans-Tetradec-2-enoyl-CoA in the cytoplasm. 3-hydroxyacyl-CoA dehydratase (3-hydroxytetradecanoyl-CoA) (EC 4.2.1.17), encoded by Mycobacterium_abscessus_subsp_bolletii_BD__.RAST.CDS.3907 or Mycobacterium_abscessus_subsp_bolletii_BD__.RAST.CDS.1524 or Mycobacterium_abscessus_subsp_bolletii_BD__.RAST.CDS.1026 or Mycobacterium_abscessus_subsp_bolletii_BD__.RAST.CDS.784 or Mycobacterium_abscessus_subsp_bolletii_BD__.RAST.CDS.4514 or Mycobacterium_abscessus_subsp_bolletii_BD__.RAST.CDS.3028 or Mycobacterium_abscessus_subsp_bolletii_BD__.RAST.CDS.4726 or Mycobacterium_abscessus_subsp_bolletii_BD__.RAST.CDS.4283 or Mycobacterium_abscessus_subsp_bolletii_BD__.RAST.CDS.3198 or Mycobacterium_abscessus_subsp_bolletii_BD__.RAST.CDS.2628 or Mycobacterium_abscessus_subsp_bolletii_BD__.RAST.CDS.782 or Mycobacterium_abscessus_subsp_bolletii_BD__.RAST.CDS.4597 or Mycobacterium_abscessus_subsp_bolletii_BD__.RAST.CDS.4744 or Mycobacterium_abscessus_subsp_bolletii_BD__.RAST.CDS.1028 or Mycobacterium_abscessus_subsp_bolletii_BD__.RAST.CDS.1027 or Mycobacterium_abscessus_subsp_bolletii_BD__.RAST.CDS.875 or Mycobacterium_abscessus_subsp_bolletii_BD__.RAST.CDS.1040 or Mycobacterium_abscessus_subsp_bolletii_BD__.RAST.CDS.3319 or Mycobacterium_abscessus_subsp_bolletii_BD__.RAST.CDS.3905 or Mycobacterium_abscessus_subsp_bolletii_BD__.RAST.CDS.4538 or Mycobacterium_abscessus_subsp_bolletii_BD__.RAST.CDS.300 or Mycobacterium_abscessus_subsp_bolletii_BD__.RAST.CDS.4504 or Mycobacterium_abscessus_subsp_bolletii_BD__.RAST.CDS.2344 or Mycobacterium_abscessus_subsp_bolletii_BD__.RAST.CDS.897.
- H+ + NADH + trans-Tetradec-2-enoyl-CoA -> NAD+ + Tetradecanoyl-CoA (n-C14:0CoA) in the cytoplasm. acyl-CoA dehydrogenase (tetradecanoyl-CoA), reversed (EC 1.3.8.7, 1.3.8.8), encoded by Mycobacterium_abscessus_subsp_bolletii_BD__.RAST.CDS.2275 or Mycobacterium_abscessus_subsp_bolletii_BD__.RAST.CDS.3562 or Mycobacterium_abscessus_subsp_bolletii_BD__.RAST.CDS.1055 or Mycobacterium_abscessus_subsp_bolletii_BD__.RAST.CDS.543 or Mycobacterium_abscessus_subsp_bolletii_BD__.RAST.CDS.4462 or Mycobacterium_abscessus_subsp_bolletii_BD__.RAST.CDS.4516 or Mycobacterium_abscessus_subsp_bolletii_BD__.RAST.CDS.4278.
- 3-oxopalmitoyl-CoA(4-) + H+ + NADH <-> (S)-3-Hydroxyhexadecanoyl-CoA + NAD+ in the cytoplasm. 3-hydroxyacyl-CoA dehydrogenase (3-oxohexadecanoyl-CoA) (EC 1.1.1.35), encoded by Mycobacterium_abscessus_subsp_bolletii_BD__.RAST.CDS.800 and (Mycobacterium_abscessus_subsp_bolletii_BD__.RAST.CDS.707 or Mycobacterium_abscessus_subsp_bolletii_BD__.RAST.CDS.800 or Mycobacterium_abscessus_subsp_bolletii_BD__.RAST.CDS.709 or Mycobacterium_abscessus_subsp_bolletii_BD__.RAST.CDS.4209).
- (S)-3-Hydroxyhexadecanoyl-CoA <-> H2O + trans-Hexadec-2-enoyl-CoA in the cytoplasm. 3-hydroxyacyl-CoA dehydratase (3-hydroxyhexadecanoyl-CoA) (EC 4.2.1.17), encoded by Mycobacterium_abscessus_subsp_bolletii_BD__.RAST.CDS.3907 or Mycobacterium_abscessus_subsp_bolletii_BD__.RAST.CDS.1524 or Mycobacterium_abscessus_subsp_bolletii_BD__.RAST.CDS.1026 or Mycobacterium_abscessus_subsp_bolletii_BD__.RAST.CDS.4514 or Mycobacterium_abscessus_subsp_bolletii_BD__.RAST.CDS.784 or Mycobacterium_abscessus_subsp_bolletii_BD__.RAST.CDS.3028 or Mycobacterium_abscessus_subsp_bolletii_BD__.RAST.CDS.4726 or Mycobacterium_abscessus_subsp_bolletii_BD__.RAST.CDS.4283 or Mycobacterium_abscessus_subsp_bolletii_BD__.RAST.CDS.3198 or Mycobacterium_abscessus_subsp_bolletii_BD__.RAST.CDS.782 or Mycobacterium_abscessus_subsp_bolletii_BD__.RAST.CDS.2628 or Mycobacterium_abscessus_subsp_bolletii_BD__.RAST.CDS.4597 or Mycobacterium_abscessus_subsp_bolletii_BD__.RAST.CDS.4744 or Mycobacterium_abscessus_subsp_bolletii_BD__.RAST.CDS.1027 or Mycobacterium_abscessus_subsp_bolletii_BD__.RAST.CDS.1028 or Mycobacterium_abscessus_subsp_bolletii_BD__.RAST.CDS.875 or Mycobacterium_abscessus_subsp_bolletii_BD__.RAST.CDS.1040 or Mycobacterium_abscessus_subsp_bolletii_BD__.RAST.CDS.3319 or Mycobacterium_abscessus_subsp_bolletii_BD__.RAST.CDS.3905 or Mycobacterium_abscessus_subsp_bolletii_BD__.RAST.CDS.4538 or Mycobacterium_abscessus_subsp_bolletii_BD__.RAST.CDS.4504 or Mycobacterium_abscessus_subsp_bolletii_BD__.RAST.CDS.300 or Mycobacterium_abscessus_subsp_bolletii_BD__.RAST.CDS.2344 or Mycobacterium_abscessus_subsp_bolletii_BD__.RAST.CDS.897.
- H+ + trans-Hexadec-2-enoyl-CoA + NADH -> NAD+ + Palmitoyl-CoA (n-C16:0CoA) in the cytoplasm. acyl-CoA dehydrogenase (hexadecanoyl-CoA), irreversible (EC 1.3.8.7, 1.3.8.8), encoded by Mycobacterium_abscessus_subsp_bolletii_BD__.RAST.CDS.2275 or Mycobacterium_abscessus_subsp_bolletii_BD__.RAST.CDS.3562 or Mycobacterium_abscessus_subsp_bolletii_BD__.RAST.CDS.1055 or Mycobacterium_abscessus_subsp_bolletii_BD__.RAST.CDS.543 or Mycobacterium_abscessus_subsp_bolletii_BD__.RAST.CDS.4462 or Mycobacterium_abscessus_subsp_bolletii_BD__.RAST.CDS.4516 or Mycobacterium_abscessus_subsp_bolletii_BD__.RAST.CDS.4278.
- (3S)-3-Hydroxyadipyl-CoA + NAD+ -> H+ + NADH + 3-Oxoadipyl-CoA in the cytoplasm. 3-hydroxyadipyl-CoA dehydrogenase (NADH) (EC 1.1.1.35), encoded by Mycobacterium_abscessus_subsp_bolletii_BD__.RAST.CDS.800 and (Mycobacterium_abscessus_subsp_bolletii_BD__.RAST.CDS.707 or Mycobacterium_abscessus_subsp_bolletii_BD__.RAST.CDS.800 or Mycobacterium_abscessus_subsp_bolletii_BD__.RAST.CDS.709 or Mycobacterium_abscessus_subsp_bolletii_BD__.RAST.CDS.4209).
- Acetyl-ACP + H+ + Malonyl-[acyl-carrier protein] -> acyl carrier protein + Acetoacetyl-ACP + CO2 in the cytoplasm. beta-ketoacyl-ACP synthase (EC 2.3.1.41), encoded by (Mycobacterium_abscessus_subsp_bolletii_BD__.RAST.CDS.2051 or Mycobacterium_abscessus_subsp_bolletii_BD__.RAST.CDS.1173) and (Mycobacterium_abscessus_subsp_bolletii_BD__.RAST.CDS.1976 or Mycobacterium_abscessus_subsp_bolletii_BD__.RAST.CDS.1974 or Mycobacterium_abscessus_subsp_bolletii_BD__.RAST.CDS.1811 or Mycobacterium_abscessus_subsp_bolletii_BD__.RAST.CDS.4764).
- Acetoacetyl-ACP + H+ + NADPH <-> (3R)-3-Hydroxyacyl-[acyl-carrier protein] + NADP+ in the cytoplasm. 3-oxoacyl-[acyl-carrier-protein] reductase (n-C4:0) (EC 1.1.1.100), encoded by Mycobacterium_abscessus_subsp_bolletii_BD__.RAST.CDS.1438 or Mycobacterium_abscessus_subsp_bolletii_BD__.RAST.CDS.4138 or Mycobacterium_abscessus_subsp_bolletii_BD__.RAST.CDS.110 or Mycobacterium_abscessus_subsp_bolletii_BD__.RAST.CDS.2614 or Mycobacterium_abscessus_subsp_bolletii_BD__.RAST.CDS.1340 or Mycobacterium_abscessus_subsp_bolletii_BD__.RAST.CDS.4838 or Mycobacterium_abscessus_subsp_bolletii_BD__.RAST.CDS.1025 or Mycobacterium_abscessus_subsp_bolletii_BD__.RAST.CDS.1255 or Mycobacterium_abscessus_subsp_bolletii_BD__.RAST.CDS.868 or Mycobacterium_abscessus_subsp_bolletii_BD__.RAST.CDS.4609 or Mycobacterium_abscessus_subsp_bolletii_BD__.RAST.CDS.1978 or Mycobacterium_abscessus_subsp_bolletii_BD__.RAST.CDS.1024 or Mycobacterium_abscessus_subsp_bolletii_BD__.RAST.CDS.3891 or Mycobacterium_abscessus_subsp_bolletii_BD__.RAST.CDS.2092 or Mycobacterium_abscessus_subsp_bolletii_BD__.RAST.CDS.3365.

Subsystem: Fatty acid synthesis